Organism: Niveispirillum cyanobacteriorum TH16, genome GCF_002868735.1 (Alphaproteobacteria); 14 of 18 orthologous groups of one pathway present.

- VirB2, Type IV secretion/DNA transfer system pilin VirB2/TrbC (COG3838): C0V82_RS20595 (WP_102114246.1, 107 aa), C0V82_RS22970 (WP_102114758.1, 110 aa)
- VirB3, Type IV secretion system core protein VirB3 (COG3702): C0V82_RS19710 (WP_188595137.1, 92 aa)
- VirB4, Type IV secretion system ATPase VirB4 (COG3451): C0V82_RS19705 (WP_102114099.1, 798 aa), C0V82_RS20585 (WP_102114245.1, 807 aa), C0V82_RS22960 (WP_102114756.1, 812 aa)
- VirB6, Type IV secretion/DNA transfer system core protein VirB6, VirB6//TrbL family (COG3704): C0V82_RS19700 (WP_102114098.1, 404 aa)
- VirB9, Type IV secretion/DNA transfer system protein VirB9/TraO/TrbG/CagX (COG3504): C0V82_RS19695 (WP_158660064.1, 249 aa), C0V82_RS22935 (WP_102114751.1, 356 aa)
- VirB10, Type IV secretion/DNA transfer system protein VirB10/TraF (COG2948): C0V82_RS19690 (WP_102114096.1, 358 aa), C0V82_RS20560 (WP_102114241.1, 392 aa), C0V82_RS22930 (WP_102114750.1, 418 aa)
- VirB11, Type IV secretion system ATPase VirB11/Archaellum biosynthesis ATPase ArlI/FlaI (COG0630): C0V82_RS19685 (WP_102114095.1, 322 aa)
- VirD2, Type IV secretion/DNA transfer system DNA endonuclease (relaxase) VirD2 (COG3843): C0V82_RS20680 (WP_102114260.1, 662 aa), C0V82_RS22990 (WP_102114762.1, 410 aa)
- VirD4, Type IV secretion/DNA transfer system ATPase VirD4/TraG/TraD (COG3505): C0V82_RS20610 (WP_102114249.1, 674 aa), C0V82_RS22985 (WP_102114761.1, 663 aa)
- VirJ, Type IV secretion/DNA transfer system protein VirJ (COG3946): C0V82_RS24880 (WP_158660193.1, 418 aa)
- TraF, Type IV secretion/DNA transfer system protease TraF (COG4959): C0V82_RS02470 (WP_102110981.1, 246 aa), C0V82_RS20700 (WP_245924259.1, 146 aa), C0V82_RS23010 (WP_102114764.1, 181 aa)
- TrbD, Type IV secretion/DNA transfer system protein TrbD, VirB3/TrbD family (COG5268): C0V82_RS20590 (WP_089290439.1, 87 aa), C0V82_RS22965 (WP_102114757.1, 90 aa)
- TrbF, Type IV secretion/DNA transfer system protein TrbF, VirB8/TrbF family (COG3701): C0V82_RS20570 (WP_102114242.1, 235 aa), C0V82_RS22940 (WP_102114752.1, 227 aa)
- TrbL, Type IV secretion/DNA transfer system protein TrbL, VirB6//TrbL family (COG3846): C0V82_RS20575 (WP_102114243.1, 436 aa), C0V82_RS22945 (WP_102114753.1, 450 aa)
Not found in this genome: VirB1 (COG6031), VirB5 (COG6032), VirB7 (COG6033), VirB8 (COG3736)

Pathway or system: Type IV secretion system.
